Organism: Dyadobacter koreensis. Proteins placed by automatic annotation (unreviewed entries).

Sub-pathway: UDP from UMP (UMPK route)
Step 1 of 1: UMP kinase (EC 2.7.4.22). Genes: pyrH (SAMN04487995_4970, A0A1H6ZH31)
  UMP + ATP = UDP + ADP [RHEA:24400]

Sub-pathway: CTP from UDP
Step 2 of 2: CTP synthase (glutamine hydrolyzing) (EC 6.3.4.2). Genes: pyrG (SAMN04487995_2787, A0A1H6V8Q2)
  UTP + L-glutamine + ATP + H2O = CTP + L-glutamate + ADP + phosphate + 2 H(+) [RHEA:26426]
  L-glutamine + H2O = L-glutamate + NH4(+) [RHEA:15889]
  UTP + NH4(+) + ATP = CTP + ADP + phosphate + 2 H(+) [RHEA:16597]

Pathway: CTP biosynthesis via de novo pathway (pyrimidine metabolism) in Dyadobacter koreensis.
